Organism: Qipengyuania gaetbuli. Proteins placed by automatic annotation (unreviewed entries).

Sub-pathway: L-homocysteine from O-succinyl-L-homoserine
Step 1 of 1. Genes: metZ (GRI42_02150, A0A844XWY4)
  O-succinyl-L-homoserine + hydrogen sulfide = L-homocysteine + succinate [RHEA:27826]

Sub-pathway: L-homoserine from L-aspartate
Step 1 of 3: aspartate kinase (EC 2.7.2.4). Genes: GRI42_09795 (A0A844Y3E6)
  L-aspartate + ATP = 4-phospho-L-aspartate + ADP [RHEA:23776]
Step 2 of 3: aspartate-semialdehyde dehydrogenase (EC 1.2.1.11). Genes: asd (GRI42_03065, A0A844XWJ7)
  L-aspartate 4-semialdehyde + phosphate + NADP(+) = 4-phospho-L-aspartate + NADPH + H(+) [RHEA:24284]

Sub-pathway: O-acetyl-L-homoserine from L-homoserine
Step 1 of 1: homoserine O-acetyltransferase (EC 2.3.1.31). Genes: metXA (GRI42_10620, A0A844Y0J8)
  L-homoserine + acetyl-CoA = O-acetyl-L-homoserine + CoA [RHEA:13701]

Not placed at a step:
Other members. Genes: GRI42_12030 (A0A844Y1X9)

Pathway: L-methionine biosynthesis via de novo pathway (amino-acid biosynthesis) in Qipengyuania gaetbuli.
